Organism: Asparagus officinalis
Source: MapMan bin assignment (PLAZA 5.0)

Topoisomerase-VI complex (4):
evm.TU.AsparagusV1_01.1531.V1.1, evm.TU.AsparagusV1_01.2752.V1.1, evm.TU.AsparagusV1_05.2363.V1.1, evm.TU.AsparagusV1_07.2263.V1.1

Accessory protein (1):
evm.TU.AsparagusV1_09.933.V1.1

Accessory protein (2):
evm.TU.AsparagusV1_05.3411.V1.1, evm.TU.AsparagusV1_05.3412.V1.1

Accessory protein (1):
evm.TU.AsparagusV1_Unassigned.215.V1.1

Accessory protein (1):
evm.TU.AsparagusV1_08.3418.V1.1

MapMan bin: Cell cycle organisation > mitosis and meiosis > meiotic recombination > meiotic double strand break initiation
Identifier: 13.3.5.2
Parent bin: Cell cycle organisation > mitosis and meiosis > meiotic recombination
Child terms with annotated genes: Cell cycle organisation > mitosis and meiosis > meiotic recombination > meiotic double strand break initiation > meiotic topoisomerase-VI complex (4); Cell cycle organisation > mitosis and meiosis > meiotic recombination > meiotic double strand break initiation > accessory protein (PRD1/MEI1) (1); Cell cycle organisation > mitosis and meiosis > meiotic recombination > meiotic double strand break initiation > accessory protein (PRD2/MEI4) (2); Cell cycle organisation > mitosis and meiosis > meiotic recombination > meiotic double strand break initiation > accessory protein (PRD3/PAIR1) (1); Cell cycle organisation > mitosis and meiosis > meiotic recombination > meiotic double strand break initiation > accessory protein (DFO) (1)
